Pyrimidine metabolism - Musca domestica (house fly)
KEGG pathway mde00240
Organism: Musca domestica (house fly) (Eukaryotes > Animals > Insects > Diptera)
Genes are placed on KEGG's reference pathway by orthology. The organism may not use every step.
Class: Metabolism > Nucleotide metabolism

[Pyrimidine degradation, uracil => beta-alanine, thymine => 3-aminoisobutanoate (module M00046, complete in this genome)]
(1) Uracil <=> 5,6-Dihydrouracil. 5,6-Dihydrouracil + NADP+ <=> Uracil + NADPH + H+ (R00978, EC 1.3.1.2). Catalysed by dihydropyrimidine dehydrogenase (NADP+): su(r) (101887760).
(2) 5,6-Dihydrouracil <=> 3-Ureidopropionate. 5,6-Dihydrouracil + H2O <=> 3-Ureidopropionate (R02269, EC 3.5.2.2). Catalysed by dihydropyrimidinase: 101887862, 101895117.
(3) 3-Ureidopropionate => beta-Alanine. 3-Ureidopropionate + H2O <=> beta-Alanine + CO2 + Ammonia (R00905, EC 3.5.1.6). Catalysed by beta-ureidopropionase: 101890078, 131803703.
(4) New starting compound: Thymine <=> (R)-5,6-Dihydrothymine. (R)-5,6-Dihydrothymine + NADP+ <=> Thymine + NADPH + H+ (R01415, EC 1.3.1.2). Catalysed by dihydropyrimidine dehydrogenase (NADP+): su(r).
(5) (R)-5,6-Dihydrothymine <=> (R)-3-Ureidoisobutyrate. (R)-5,6-Dihydrothymine + H2O <=> (R)-3-Ureidoisobutyrate (R03055, EC 3.5.2.2). Catalysed by dihydropyrimidinase: 101887862, 101895117.
(6) (R)-3-Ureidoisobutyrate => (R)-3-Amino-2-methylpropanoate. (R)-3-Ureidoisobutyrate + H2O <=> (R)-3-Amino-2-methylpropanoate + CO2 + Ammonia (R04666, EC 3.5.1.6). Catalysed by beta-ureidopropionase: 101890078, 131803703.

[Pyrimidine ribonucleotide biosynthesis, UMP => UDP/UTP,CDP/CTP (module M00052, complete in this genome)]
(1) UMP <=> UDP. ATP + UMP <=> ADP + UDP (R00158, EC 2.7.4.14). Catalysed by UMP-CMP kinase: 101898297, 131806437.
(2) UDP <=> UTP. ATP + UDP <=> ADP + UTP (R00156, EC 2.7.4.6). Catalysed by nucleoside-diphosphate kinase: 101889369, nmdyn-D7 (101892323), nmdyn-D6 (101894717), awd (101896999).
(3) UTP => CTP. ATP + UTP + Ammonia <=> ADP + Orthophosphate + CTP (R00571, EC 6.3.4.2). Catalysed by CTP synthase: 101894631, 131806342. Alternatively: ATP + UTP + L-Glutamine + H2O <=> ADP + Orthophosphate + CTP + L-Glutamate (R00573, EC 6.3.4.2). Catalysed by CTP synthase: 101894631, 131806342.
(4) CTP <=> CDP. ATP + CDP <=> ADP + CTP (R00570, EC 2.7.4.6). Catalysed by nucleoside-diphosphate kinase: 101889369, nmdyn-D7, nmdyn-D6, awd.

[Deoxyribonucleotide biosynthesis, ADP/GDP/CDP/UDP => dATP/dGTP/dCTP/dUTP (module M00053, complete in this genome)]
(1) ADP => dADP. dADP + Thioredoxin disulfide + H2O <=> Thioredoxin + ADP (R02017, EC 1.17.4.1). Catalysed by ribonucleoside-diphosphate reductase subunit M1: RnrL (101890541); ribonucleoside-diphosphate reductase subunit M2: RnrS (101897812).
(2) dADP => dATP. ATP + dADP <=> ADP + dATP (R01137, EC 2.7.4.6). Catalysed by nucleoside-diphosphate kinase: 101889369, nmdyn-D7, nmdyn-D6, awd.
(3) New starting compound: GDP => dGDP. dGDP + Thioredoxin disulfide + H2O <=> GDP + Thioredoxin (R02019, EC 1.17.4.1). Catalysed by ribonucleoside-diphosphate reductase subunit M1: RnrL; ribonucleoside-diphosphate reductase subunit M2: RnrS.
(4) dGDP => dGTP. ATP + dGDP <=> ADP + dGTP (R01857, EC 2.7.4.6). Catalysed by nucleoside-diphosphate kinase: 101889369, nmdyn-D7, nmdyn-D6, awd.
(5) New starting compound: CDP => dCDP. dCDP + Thioredoxin disulfide + H2O <=> Thioredoxin + CDP (R02024, EC 1.17.4.1). Catalysed by ribonucleoside-diphosphate reductase subunit M1: RnrL; ribonucleoside-diphosphate reductase subunit M2: RnrS.
(6) dCDP <=> dCTP. ATP + dCDP <=> ADP + dCTP (R02326, EC 2.7.4.6). Catalysed by nucleoside-diphosphate kinase: 101889369, nmdyn-D7, nmdyn-D6, awd.
(7) New starting compound: UDP => dUDP. dUDP + Thioredoxin disulfide + H2O <=> Thioredoxin + UDP (R02018, EC 1.17.4.1). Catalysed by ribonucleoside-diphosphate reductase subunit M1: RnrL; ribonucleoside-diphosphate reductase subunit M2: RnrS.
(8) dUDP <=> dUTP. ATP + dUDP <=> ADP + dUTP (R02331, EC 2.7.4.6). Catalysed by nucleoside-diphosphate kinase: 101889369, nmdyn-D7, nmdyn-D6, awd.

[De novo pyrimidine biosynthesis, glutamine (+ PRPP) => UMP (module M00051, partly present)]
(1) L-Glutamine => Carbamoyl phosphate. 2 ATP + L-Glutamine + HCO3- + H2O <=> 2 ADP + Orthophosphate + L-Glutamate + Carbamoyl phosphate (R00575, EC 6.3.5.5). Catalysed by carbamoyl-phosphate synthase / aspartate carbamoyltransferase / dihydroorotase: rudimentary (101901505).
(2) Carbamoyl phosphate => N-Carbamoyl-L-aspartate. Carbamoyl phosphate + L-Aspartate <=> Orthophosphate + N-Carbamoyl-L-aspartate (R01397, EC 2.1.3.2). Catalysed by carbamoyl-phosphate synthase / aspartate carbamoyltransferase / dihydroorotase: rudimentary.
(3) N-Carbamoyl-L-aspartate <=> (S)-Dihydroorotate. (S)-Dihydroorotate + H2O <=> N-Carbamoyl-L-aspartate (R01993, EC 3.5.2.3). Catalysed by carbamoyl-phosphate synthase / aspartate carbamoyltransferase / dihydroorotase: rudimentary.
(4) (S)-Dihydroorotate <=> Orotate. (S)-Dihydroorotate + Quinone <=> Orotate + Hydroquinone (R01868, EC 1.3.5.2). Catalysed by dihydroorotate dehydrogenase: Dhod (101898978).
(5) Orotate + 5-Phospho-alpha-D-ribose 1-diphosphate <=> Orotidine 5'-phosphate. Orotidine 5'-phosphate + Diphosphate <=> Orotate + 5-Phospho-alpha-D-ribose 1-diphosphate (R01870, EC 2.4.2.10). Catalysed by uridine monophosphate synthetase: r-l (101890564).
(6) Orotidine 5'-phosphate => UMP. Orotidine 5'-phosphate <=> UMP + CO2 (R00965, EC 4.1.1.23). Catalysed by uridine monophosphate synthetase: r-l.

[Pyrimidine deoxyribonucleotide biosynthesis, UDP => dTTP (module M00938, partly present)]
(1) UDP => dUDP. Reaction R02018 (RnrL, RnrS), as in step 7 of module M00053.
(2) dUDP <=> dUTP. Reaction R02331 (101889369, nmdyn-D7, nmdyn-D6, awd), as in step 8 of module M00053.
(3) dUTP => dUMP. dUTP + H2O <=> dUMP + Diphosphate (R02100, EC 3.6.1.23). Catalysed by dUTP diphosphatase: dUTPase (101895329), 105261743.
(4) dUMP => dTMP. Reaction R02101 or R06613. No gene is listed for this step.
(5) dTMP => dTDP. ATP + dTMP <=> ADP + dTDP (R02094, EC 2.7.4.9). Catalysed by dTMP kinase: 101889231.
(6) dTDP <=> dTTP. ATP + dTDP <=> ADP + dTTP (R02093, EC 2.7.4.6). Catalysed by nucleoside-diphosphate kinase: 101889369, nmdyn-D7, nmdyn-D6, awd.

[Further reactions]
  UMP => Uridine. UMP + H2O <=> Uridine + Orthophosphate (R00963, EC 3.1.3.5). Catalysed by 5'-nucleotidase: 101889086, Nt5b (101893244); 5'-nucleotidase: 101892536, 101900817, 101900994.
  Uridine => UMP. ATP + Uridine <=> ADP + UMP (R00964, EC 2.7.1.48). Catalysed by uridine kinase: Uck (101890776), l(2)k01209 (101895147).
  Uracil <=> Pseudouridine 5'-phosphate. Uracil + D-Ribose 5-phosphate <=> Pseudouridine 5'-phosphate + H2O (R01055, EC 4.2.1.70). Catalysed by pseudouridylate synthase / pseudouridine kinase: 101889080.
  Uridine => UMP. UTP + Uridine <=> UDP + UMP (R00967). Catalysed by uridine kinase: Uck, l(2)k01209.
  Uridine => UMP. GTP + Uridine <=> GDP + UMP (R00968, EC 2.7.1.48). Catalysed by uridine kinase: Uck, l(2)k01209.
  Uridine => UMP. ITP + Uridine <=> IDP + UMP (R00970). Catalysed by uridine kinase: Uck, l(2)k01209.
  Uridine <=> Uracil. Uridine + Orthophosphate <=> Uracil + alpha-D-Ribose 1-phosphate (R01876, EC 2.4.2.3). Catalysed by uridine phosphorylase: 101896500, 101896681, 131800507, 131800580, 131800953, 131805879.
  Uridine => UMP. dGTP + Uridine <=> dGDP + UMP (R01880). Catalysed by uridine kinase: Uck, l(2)k01209.
  Uridine => UMP. dTTP + Uridine <=> dTDP + UMP (R02097). Catalysed by uridine kinase: Uck, l(2)k01209.
  Uridine => UMP. dCTP + Uridine <=> dCDP + UMP (R02327). Catalysed by uridine kinase: Uck, l(2)k01209.
  Uridine => UMP. dUTP + Uridine <=> dUDP + UMP (R02332). Catalysed by uridine kinase: Uck, l(2)k01209.
  UDP => UMP. UDP + H2O <=> UMP + Orthophosphate (R00155, EC 3.6.1.6). Catalysed by ectonucleoside triphosphate diphosphohydrolase 5/6: NTPase (101895369); soluble calcium-activated nucleotidase 1: 101895011, 131806934.
  dUMP => dUDP. ATP + dUMP <=> ADP + dUDP (R02098, EC 2.7.4.9). Catalysed by dTMP kinase: 101889231.
  dUMP => Deoxyuridine. dUMP + H2O <=> Deoxyuridine + Orthophosphate (R02102, EC 3.1.3.5). Catalysed by 5'-nucleotidase: 101889086, Nt5b; 5'-nucleotidase: 101892536, 101900817, 101900994.
  Deoxyuridine => dUMP. ATP + Deoxyuridine <=> ADP + dUMP (R02099, EC 2.7.1.145). Catalysed by deoxynucleoside kinase: 101896877.
  Deoxyuridine <=> Uracil. Deoxyuridine + Orthophosphate <=> Uracil + 2-Deoxy-D-ribose 1-phosphate (R02484, EC 2.4.2.3). Catalysed by uridine phosphorylase: 101896500, 101896681, 131800507, 131800580, 131800953, 131805879.
  dTMP => Thymidine. dTMP + H2O <=> Thymidine + Orthophosphate (R01569, EC 3.1.3.5). Catalysed by 5'-nucleotidase: 101889086, Nt5b; 5'-nucleotidase: 101892536, 101900817, 101900994.
  Thymidine => dTMP. ATP + Thymidine <=> ADP + dTMP (R01567, EC 2.7.1.145). Catalysed by deoxynucleoside kinase: 101896877.
  Cytidine => CMP. ATP + Cytidine <=> ADP + CMP (R00513, EC 2.7.1.48). Catalysed by uridine kinase: Uck, l(2)k01209.
  CMP => Cytidine. CMP + H2O <=> Cytidine + Orthophosphate (R00511, EC 3.1.3.5, 3.1.3.91). Catalysed by 5'-nucleotidase: 101889086, Nt5b; 5'-nucleotidase: 101892536, 101900817, 101900994; 7-methylguanosine nucleotidase: 101888185, 131801164.
  Cytidine => CMP. UTP + Cytidine <=> UDP + CMP (R00516). Catalysed by uridine kinase: Uck, l(2)k01209.
  CMP <=> CDP. ATP + CMP <=> ADP + CDP (R00512, EC 2.7.4.14). Catalysed by UMP-CMP kinase: 101898297, 131806437.
  dCMP => dUMP. dCMP + H2O <=> dUMP + Ammonia (R01663, EC 3.5.4.12). Catalysed by dCMP deaminase: 101897211.
  dCMP => Deoxycytidine. dCMP + H2O <=> Deoxycytidine + Orthophosphate (R01664, EC 3.1.3.5). Catalysed by 5'-nucleotidase: 101889086, Nt5b; 5'-nucleotidase: 101892536, 101900817, 101900994.
  Deoxycytidine => dCMP. ATP + Deoxycytidine <=> ADP + dCMP (R01666, EC 2.7.1.145). Catalysed by deoxynucleoside kinase: 101896877.
  dCMP <=> dCDP. ATP + dCMP <=> ADP + dCDP (R01665, EC 2.7.4.14). Catalysed by UMP-CMP kinase: 101898297, 131806437.
  2'-Deoxy-5-hydroxymethylcytidine-5'-diphosphate => 2'-Deoxy-5-hydroxymethylcytidine-5'-triphosphate. 2'-Deoxy-5-hydroxymethylcytidine-5'-diphosphate + ATP <=> 2'-Deoxy-5-hydroxymethylcytidine-5'-triphosphate + ADP (R00139, EC 2.7.4.6). Catalysed by nucleoside-diphosphate kinase: 101889369, nmdyn-D7, nmdyn-D6, awd.
  Deoxycytidine => Deoxyuridine. Deoxycytidine + H2O <=> Deoxyuridine + Ammonia (R02485, EC 3.5.4.5). Catalysed by cytidine deaminase: 101887564, 101889885.
  Cytidine => CMP. GTP + Cytidine <=> GDP + CMP (R00517, EC 2.7.1.48). Catalysed by uridine kinase: Uck, l(2)k01209.
  Cytidine => CMP. dATP + Cytidine <=> dADP + CMP (R01548). Catalysed by uridine kinase: Uck, l(2)k01209.
  Cytidine => Uridine. Cytidine + H2O <=> Uridine + Ammonia (R01878, EC 3.5.4.5). Catalysed by cytidine deaminase: 101887564, 101889885.
  Cytidine => CMP. dGTP + Cytidine <=> dGDP + CMP (R02091). Catalysed by uridine kinase: Uck, l(2)k01209.
  Cytidine => CMP. dCTP + Cytidine <=> dCDP + CMP (R02371). Catalysed by uridine kinase: Uck, l(2)k01209.
  Cytidine => CMP. dUTP + Cytidine <=> dUDP + CMP (R02372). Catalysed by uridine kinase: Uck, l(2)k01209.
  P1,P4-Bis(5'-uridyl) tetraphosphate => UTP. P1,P4-Bis(5'-uridyl) tetraphosphate + H2O <=> UTP + UMP (R00969, EC 3.6.1.17). Catalysed by bis(5'-nucleosidyl)-tetraphosphatase: 101901313, Apf (131805053).
  Pseudouridine => Pseudouridine 5'-phosphate. ATP + Pseudouridine <=> ADP + Pseudouridine 5'-phosphate (R03315, EC 2.7.1.83). Catalysed by pseudouridylate synthase / pseudouridine kinase: 101889080.

[Modules complete in this genome]
  Pyrimidine degradation, uracil => beta-alanine, thymine => 3-aminoisobutanoate (M00046)
  Pyrimidine ribonucleotide biosynthesis, UMP => UDP/UTP,CDP/CTP (M00052)
  Deoxyribonucleotide biosynthesis, ADP/GDP/CDP/UDP => dATP/dGTP/dCTP/dUTP (M00053)
